Lipoprotein biosynthesis (diacylglyceryl transfer) in Denitrovibrio acetiphilus DSM 12809

Class: Protein modification. Proteins placed by automatic annotation (unreviewed entries).

Member: phosphatidylglycerol--prolipoprotein diacylglyceryl transferase (EC 2.5.1.145). Genes: lgt (Dacet_2529, D4H4G0)
  L-cysteinyl-[prolipoprotein] + a 1,2-diacyl-sn-glycero-3-phospho-(1'-sn-glycerol) = an S-1,2-diacyl-sn-glyceryl-L-cysteinyl-[prolipoprotein] + sn-glycerol 1-phosphate + H(+) [RHEA:56712]
